MapMan bin: External stimuli response > biotic stress > pathogen effector > ETI (effector-triggered immunity) network > SOBER/TIPSY suppressor
Species: Arabidopsis thaliana
Database: MapMan bin assignment (Mercator4 X4, Ensembl Plants 39)
Identifier: 26.6.2.2.7
Parent bin: External stimuli response > biotic stress > pathogen effector > ETI (effector-triggered immunity) network

Genes assigned to this bin (1):
- AT4G22305 (alpha/beta-Hydrolases superfamily protein)
